Glycine biosynthesis in Methanohalophilus portucalensis FDF-1

Class: Amino-acid biosynthesis. Proteins placed by automatic annotation (unreviewed entries).

Sub-pathway: glycine from L-serine
Step 1 of 1: glycine hydroxymethyltransferase (EC 2.1.2.1). Genes: glyA (SAMN06264941_1499, A0A1L9C285)
  (6R)-5,10-methylene-5,6,7,8-tetrahydrofolate + glycine + H2O = (6S)-5,6,7,8-tetrahydrofolate + L-serine [RHEA:15481]
